CDP-diacylglycerol biosynthesis in Methylobacterium oryzihabitans

Class: Phospholipid metabolism. Proteins placed by automatic annotation (unreviewed entries).

Sub-pathway: CDP-diacylglycerol from sn-glycerol 3-phosphate
Step 3 of 3: phosphatidate cytidylyltransferase (EC 2.7.7.41). Genes: EOE48_14560 (A0A437P4S1)
  a 1,2-diacyl-sn-glycero-3-phosphate + CTP + H(+) = a CDP-1,2-diacyl-sn-glycerol + diphosphate [RHEA:16229]
